iron reduction and absorption

Organism: Vitis vinifera
Source: GrapeCyc enzyme list, placed on PMN pathways by enzyme name (computationally predicted pathway/genome database)

Identifier: PWY-5934
Synonyms: Fe(III)-reduction; Fe(II) transport; Fe(III)-chelation and Fe(II) transport; strategy I iron uptake
Pathway class: Iron Metabolism
Evidence in the reference record: experimental
References: PMID 10067892, 11389759, 12084823

Summary (from the reference record of this pathway):
Iron deficiency effects all aspects of plant development especially photosynthesis, respiration, and growth processes. Though abundant in soil iron is frequently in an insoluble form and consequently plants have evolved several tightly regulated strategies to absorb this vital micronutrient. Chelation of Fe3+ by secreted molecules from the plant roots is one such strategy [PMID 17449639]. Under low Fe conditions an iron chelate reductase is induced wich reduce the Fe3+ to Fe2+. This is then taken into the plant by Fe-regulated transporters in the roots, this mechanism is wide spread in non graminaceous plants.

Reaction steps:
1. 2 siderophore-bound Fe(III) + NADH => 2 siderophore-bound Fe(II) + NAD+ + H+ (EC 1.16.1.7; FERRIC-CHELATE-REDUCTASE-RXN)
   enzyme: Ferric-chelate reductase (NADH), encoded by Vitvi15g01069, Vitvi15g01070, Vitvi16g01090, Vitvi16g01091, Vitvi17g00904, Vitvi12g02162
2. a siderophore-bound Fe(II) + H+ => a siderophore + Fe2+ (RXN-14960; spontaneous)
3. 2 Fe2+ [out] => 2 Fe2+ [in] (TRANS-RXN-171; location: extracellular space to cytosol)
   enzyme: iron regulated transporter, encoded by Vitvi10g01358

Genes (7): Vitvi15g01069, Vitvi15g01070, Vitvi16g01090, Vitvi16g01091, Vitvi17g00904, Vitvi12g02162, Vitvi10g01358
